Lipid IV(A) biosynthesis in Algoriphagus yeomjeoni

Class: Glycolipid biosynthesis. Proteins placed by automatic annotation (unreviewed entries).

Sub-pathway: lipid IV(A) from (3R)-3-hydroxytetradecanoyl-[acyl-carrier-protein] and UDP-N-acetyl-alpha-D-glucosamine
Step 2 of 6: UDP-3-O-acyl-N-acetylglucosamine deacetylase (EC 3.5.1.108); 3-hydroxyacyl-[acyl-carrier-protein] dehydratase (EC 4.2.1.59). Genes: lpxC (LV83_03485, A0A327P1E4)
  a UDP-3-O-[(3R)-3-hydroxyacyl]-N-acetyl-alpha-D-glucosamine + H2O = a UDP-3-O-[(3R)-3-hydroxyacyl]-alpha-D-glucosamine + acetate [RHEA:67816]
  a (3R)-hydroxyacyl-[ACP] = a (2E)-enoyl-[ACP] + H2O [RHEA:13097]
Step 6 of 6: tetraacyldisaccharide 4'-kinase (EC 2.7.1.130). Genes: lpxK (LV83_02910, A0A327P8H0)
  a lipid A disaccharide + ATP = a lipid IVA + ADP + H(+) [RHEA:67840]
